Organism: Gluconobacter wancherniae NBRC 103581. Proteins placed by automatic annotation (unreviewed entries).

Member: phosphogluconate dehydratase (EC 4.2.1.12). Genes: edd (GWA01_19370, A0A511B8M1)
  6-phospho-D-gluconate = 2-dehydro-3-deoxy-6-phospho-D-gluconate + H2O [RHEA:17277]

Pathway: Entner-Doudoroff pathway (carbohydrate metabolism) in Gluconobacter wancherniae NBRC 103581.
